A KEGG organism pathway
Organism: Wansuia hejianensis (Prokaryotes > Bacteria > Clostridia > Wansuia)
The steps and any description are KEGG's general ones. This genome's genes are matched to them by orthology.

Reactions:
* Gangliotriaosylceramide-II3 sulfate => Lactosylceramide sulfate. Gangliotriaosylceramide-II3 sulfate + H2O <=> Lactosylceramide sulfate + N-Acetyl-D-galactosamine (R12963, EC 3.2.1.52). Catalysed by hexosaminidase: H9Q79_07160, H9Q79_16655.
* Globoside => alpha-D-Galactosyl-(1->4)-beta-D-galactosyl-(1->4)-beta-D-glucosyl-(1<->1)-ceramide. alpha-D-Galactosyl-(1->4)-beta-D-galactosyl-(1->4)-beta-D-glucosyl-(1<->1)-ceramide + N-Acetyl-D-galactosamine <=> Globoside + H2O (R04184, EC 3.2.1.52). Catalysed by hexosaminidase: H9Q79_07160, H9Q79_16655.
* N-Acetyl-D-galactosaminyl-(N-acetylneuraminyl)-D-galactosyl-D-glucosylceramide => GM3. N-Acetyl-D-galactosaminyl-(N-acetylneuraminyl)-D-galactosyl-D-glucosylceramide + H2O <=> GM3 + N-Acetyl-D-galactosamine (R04586, EC 3.2.1.52). Catalysed by hexosaminidase: H9Q79_07160, H9Q79_16655.
* GA2 => Lactosylceramide. GA2 + H2O <=> Lactosylceramide + N-Acetyl-D-galactosamine (R03492, EC 3.2.1.52). Catalysed by hexosaminidase: H9Q79_07160, H9Q79_16655.

The pathway described above: Sphingolipid metabolism - Wansuia hejianensis
KEGG pathway whj00600
Class: Metabolism > Lipid metabolism
